# Teichoic acid biosynthesis - Thalassovita gelatinovora
KEGG pathway tgl00552
Organism: Thalassovita gelatinovora (Prokaryotes > Bacteria > Alphaproteobacteria > Thalassovita)
Projected from a reference pathway through KEGG orthologs, so not all of it need apply to this organism.
Class: Metabolism > Glycan biosynthesis and metabolism

Reactions:
di-trans,poly-cis-Undecaprenyl diphosphate => di-trans,poly-cis-Undecaprenyl phosphate. di-trans,poly-cis-Undecaprenyl diphosphate + H2O <=> di-trans,poly-cis-Undecaprenyl phosphate + Orthophosphate (R05627, EC 3.6.1.27). Catalysed by undecaprenyl-diphosphatase: HFZ77_11175.
